Oxidative phosphorylation in Corynebacterium appendicis CIP 107643

Class: Energy metabolism. Proteins placed by automatic annotation (unreviewed entries).

Member: cytochrome-c oxidase (EC 7.1.1.9). Genes: SAMN05444817_11518 (A0A1N7K7D3)
  4 Fe(II)-[cytochrome c] + O2 + 8 H(+)(in) = 4 Fe(III)-[cytochrome c] + 2 H2O + 4 H(+)(out) [RHEA:11436]
